Vitamin B6 metabolism - Superficieibacter sp. HKU1
KEGG pathway supe00750
Organism: Superficieibacter sp. HKU1 (Prokaryotes > Bacteria > Enterobacteria > Superficieibacter)
Projected from a reference pathway through KEGG orthologs, so not all of it need apply to this organism.
Class: Metabolism > Metabolism of cofactors and vitamins

Pyridoxal phosphate biosynthesis, erythrose-4P => pyridoxal-P (module M00124, complete in this genome):
1. D-Erythrose 4-phosphate <=> 4-Phospho-D-erythronate. D-Erythrose 4-phosphate + NAD+ + H2O <=> 4-Phospho-D-erythronate + NADH + H+ (R01825, EC 1.2.1.72). Catalysed by D-erythrose 4-phosphate dehydrogenase: epd (P0H77_17900).
2. 4-Phospho-D-erythronate <=> 2-Oxo-3-hydroxy-4-phosphobutanoate. 4-Phospho-D-erythronate + NAD+ <=> 2-Oxo-3-hydroxy-4-phosphobutanoate + NADH + H+ (R04210, EC 1.1.1.290). Catalysed by erythronate-4-phosphate dehydrogenase: pdxB (P0H77_15070).
3. 2-Oxo-3-hydroxy-4-phosphobutanoate <=> O-Phospho-4-hydroxy-L-threonine. O-Phospho-4-hydroxy-L-threonine + 2-Oxoglutarate <=> 2-Oxo-3-hydroxy-4-phosphobutanoate + L-Glutamate (R05085, EC 2.6.1.52). Catalysed by phosphoserine aminotransferase: serC (P0H77_08640).
4. O-Phospho-4-hydroxy-L-threonine => 2-Amino-3-oxo-4-phosphonooxybutyrate. O-Phospho-4-hydroxy-L-threonine + NAD+ <=> 2-Amino-3-oxo-4-phosphonooxybutyrate + NADH + H+ (R05681, EC 1.1.1.262). Catalysed by 4-hydroxythreonine-4-phosphate dehydrogenase: pdxA (P0H77_04395), P0H77_18070.
5. 2-Amino-3-oxo-4-phosphonooxybutyrate => 3-Amino-2-oxopropyl phosphate. 2-Amino-3-oxo-4-phosphonooxybutyrate <=> 3-Amino-2-oxopropyl phosphate + CO2 (R07406, EC 1.1.1.262). Catalysed by 4-hydroxythreonine-4-phosphate dehydrogenase: pdxA, P0H77_18070.
6. 3-Amino-2-oxopropyl phosphate => Pyridoxine phosphate. 3-Amino-2-oxopropyl phosphate + 1-Deoxy-D-xylulose 5-phosphate <=> Pyridoxine phosphate + Orthophosphate + 2 H2O (R05838, EC 2.6.99.2). Catalysed by pyridoxine 5-phosphate synthase: pdxJ (P0H77_16000).
7. Pyridoxine phosphate => Pyridoxal phosphate. Pyridoxine phosphate + Oxygen <=> Hydrogen peroxide + Pyridoxal phosphate (R00278, EC 1.4.3.5). Catalysed by pyridoxamine 5'-phosphate oxidase: pdxH (P0H77_11700).

Further reactions:
  O-Phospho-4-hydroxy-L-threonine => 4-Hydroxy-L-threonine. O-Phospho-4-hydroxy-L-threonine + H2O <=> 4-Hydroxy-L-threonine + Orthophosphate (R05086, EC 4.2.3.1). Catalysed by threonine synthase: thrC (P0H77_04105).
  Pyridoxine <=> Pyridoxal. Pyridoxine + NADP+ <=> Pyridoxal + NADPH + H+ (R01708, EC 1.1.1.65). Catalysed by pyridoxine 4-dehydrogenase: P0H77_11190.
  Pyridoxal => Pyridoxal phosphate. ATP + Pyridoxal <=> ADP + Pyridoxal phosphate (R00174, EC 2.7.1.35). Catalysed by pyridoxine kinase: pdxK (P0H77_15380).
  Pyridoxal phosphate => Pyridoxal. Pyridoxal phosphate + H2O <=> Pyridoxal + Orthophosphate (R00173, EC 3.1.3.74). Catalysed by pyridoxal phosphatase: P0H77_07905; sugar-phosphatase / pyridoxal phosphatase: yigL (P0H77_21790).
  Pyridoxine <=> Pyridoxal. Pyridoxine + Oxygen <=> Pyridoxal + Hydrogen peroxide (R01711, EC 1.4.3.5). Catalysed by pyridoxamine 5'-phosphate oxidase: pdxH.
  Pyridoxine => Pyridoxine phosphate. ATP + Pyridoxine <=> ADP + Pyridoxine phosphate (R01909, EC 2.7.1.35). Catalysed by pyridoxine kinase: pdxK.
  Pyridoxine phosphate => Pyridoxine. Pyridoxine + Orthophosphate <=> Pyridoxine phosphate + H2O (R01911, EC 3.1.3.74). Catalysed by sugar-phosphatase / pyridoxal phosphatase: yigL.
  Pyridoxamine phosphate => Pyridoxal phosphate. Pyridoxamine phosphate + H2O + Oxygen <=> Pyridoxal phosphate + Ammonia + Hydrogen peroxide (R00277, EC 1.4.3.5). Catalysed by pyridoxamine 5'-phosphate oxidase: pdxH.
  Pyridoxamine <=> Pyridoxal. Pyridoxamine + H2O + Oxygen <=> Pyridoxal + Ammonia + Hydrogen peroxide (R01710, EC 1.4.3.5). Catalysed by pyridoxamine 5'-phosphate oxidase: pdxH.
  Pyridoxamine => Pyridoxamine phosphate. ATP + Pyridoxamine <=> ADP + Pyridoxamine phosphate (R02493, EC 2.7.1.35). Catalysed by pyridoxine kinase: pdxK.

Compounds on the reference map, across all species:
Pyridoxal phosphate; L-Glutamine; D-Ribose 5-phosphate; D-Glyceraldehyde 3-phosphate; Succinate semialdehyde; Pyridoxal; Glycolaldehyde; D-Erythrose 4-phosphate; Pyridoxine; Pyridoxamine; Pyridoxine phosphate; Pyridoxamine phosphate; 4-Pyridoxate; 4-Pyridoxolactone; 2-(Acetamidomethylene)succinate; 3-Hydroxy-2-methylpyridine-5-carboxylate; 4-Phospho-D-erythronate; 2-(Hydroxymethyl)-4-oxobutanoate; 3-Hydroxy-2-methylpyridine-4,5-dicarboxylate; 2-(Hydroxymethyl)-3-(acetamidomethylene)succinate; 3-Hydroxy-4-hydroxymethyl-2-methylpyridine-5-carboxylate; 2-Methyl-3-hydroxy-5-formylpyridine-4-carboxylate; Isopyridoxal; 5-Pyridoxolactone; 2-Oxo-3-hydroxy-4-phosphobutanoate; O-Phospho-4-hydroxy-L-threonine; 4-Hydroxy-L-threonine; 2-Amino-3-oxo-4-phosphonooxybutyrate; 3-Amino-2-oxopropyl phosphate

Modules complete in this genome:
  Pyridoxal phosphate biosynthesis, erythrose-4P => pyridoxal-P (M00124)

Related pathways:
  Glycolysis / Gluconeogenesis; Pentose phosphate pathway; Glyoxylate and dicarboxylate metabolism; Butanoate metabolism; Thiamine metabolism
